One subsystem of EMBL GEMs Gemmata obscuriglobus UQM 2246, a genome-scale metabolic model of Gemmata obscuriglobus UQM 2246: 24 reactions and 22 genes.
The model file names no subsystems; reactions are grouped by the subsystem or pathway that their identifiers have in BiGG, VMH, KEGG or MetaCyc, so a group may be only a fragment of its pathway.

reaction | equation | compartment | EC | gene rule | PMID
Acetylornithine deacetylase | N2-Acetyl-L-ornithine + H2O -> Acetate + Ornithine | cytosol | 3.5.1.16 | WP_010038006.1 | -
Ornithine carbamoyltransferase | Carbamoyl phosphate + Ornithine <-> L-Citrulline + H+ + Phosphate | cytosol | 2.1.3.3 | WP_010045323.1 | -
Argininosuccinate synthase | L-Aspartate + ATP + L-Citrulline -> AMP + N(omega)-(L-Arginino)succinate + H+ + Diphosphate | cytosol | 6.3.4.5 | WP_010044738.1 | -
Argininosuccinate lyase | N(omega)-(L-Arginino)succinate <-> L-Arginine + Fumarate | cytosol | 4.3.2.1 | WP_010048418.1 or WP_010053672.1 | -
Arginine decarboxylase | L-Arginine + H+ -> Agmatine + CO2 | cytosol | 4.1.1.19 | WP_010040798.1 | -
Ornithine cyclodeaminase | Ornithine -> Ammonium + L-Proline | cytosol | 4.3.1.12 | WP_010039440.1 | -
Proline dehydrogenase | Flavin adenine dinucleotide oxidized + L-Proline -> 1-Pyrroline-5-carboxylate + Flavin adenine dinucleotide reduced + H+ | cytosol | 1.5.99.8 | WP_010046869.1 | -
1-pyrroline-5-carboxylate dehydrogenase | 1-Pyrroline-5-carboxylate + 2 H2O + Nicotinamide adenine dinucleotide -> L-Glutamate + H+ + Nicotinamide adenine dinucleotide - reduced | cytosol | 1.5.1.12 | WP_010046869.1 | -
N-acetylglutamate synthase | Acetyl-CoA + L-Glutamate -> N-Acetyl-L-glutamate + Coenzyme A + H+ | cytosol | 2.3.1.1 | WP_010039520.1 | -
Acetylornithine transaminase | N2-Acetyl-L-ornithine + 2-Oxoglutarate <-> N-Acetyl-L-glutamate 5-semialdehyde + L-Glutamate | cytosol | 2.6.1.11 | WP_010045325.1 or WP_029600625.1 | -
N-acetylornithine deacetylase | N-Acetyl-L-glutamate 5-semialdehyde + H2O -> Acetate + L-Glutamate 5-semialdehyde | cytosol | - | WP_010038006.1 | -
L-glutamate 5-semialdehyde dehydratase (spontaneous) | L-Glutamate 5-semialdehyde -> 1-Pyrroline-5-carboxylate + H+ + H2O | cytosol | - | none (spontaneous) | -
Pyrroline-5-carboxylate reductase | 1-Pyrroline-5-carboxylate + 2 H+ + Nicotinamide adenine dinucleotide phosphate - reduced -> Nicotinamide adenine dinucleotide phosphate + L-Proline | cytosol | 1.5.1.2 | WP_010052438.1 | -
Glutamate 5-kinase | ATP + L-Glutamate -> ADP + L-Glutamate 5-phosphate | cytosol | 2.7.2.11 | WP_010042695.1 | -
Glutamate-5-semialdehyde dehydrogenase | L-Glutamate 5-phosphate + H+ + Nicotinamide adenine dinucleotide phosphate - reduced -> L-Glutamate 5-semialdehyde + Nicotinamide adenine dinucleotide phosphate + Phosphate | cytosol | 1.2.1.41 | WP_010051755.1 | -
Ornithine transaminase | 2-Oxoglutarate + Ornithine -> L-Glutamate + L-Glutamate 5-semialdehyde | cytosol | 2.6.1.13 | WP_010045325.1 | -
Carbamoyl-phosphate synthase (glutamine-hydrolysing) | 2 ATP + L-Glutamine + H2O + Bicarbonate -> 2 ADP + Carbamoyl phosphate + L-Glutamate + 2 H+ + Phosphate | cytosol | 6.3.5.5 | WP_010041403.1 or WP_010047956.1 or (WP_010041403.1 and WP_010047956.1) | -
Putrescine Transaminase | 2-Oxoglutarate + Putrescine -> 4-Aminobutanal + L-Glutamate | cytosol | 2.6.1.82 | - | -
Aminobutyraldehyde dehydrogenase | 4-Aminobutanal + H2O + Nicotinamide adenine dinucleotide -> 4-Aminobutanoate + 2 H+ + Nicotinamide adenine dinucleotide - reduced | cytosol | 1.2.1.3 | WP_010034539.1 | -
4-aminobutyrate transaminase | 4-Aminobutanoate + 2-Oxoglutarate -> L-Glutamate + Succinic semialdehyde | cytosol | 2.6.1.19 | WP_010039510.1 or WP_010046875.1 or WP_029600625.1 | -
Succinate-semialdehyde dehydrogenase (NAD) | H2O + Nicotinamide adenine dinucleotide + Succinic semialdehyde -> 2 H+ + Nicotinamide adenine dinucleotide - reduced + Succinate | cytosol | 1.2.1.24 | WP_081472051.1 | -
Succinate-semialdehyde dehydrogenase (NADP) | H2O + Nicotinamide adenine dinucleotide phosphate + Succinic semialdehyde -> 2 H+ + Nicotinamide adenine dinucleotide phosphate - reduced + Succinate | cytosol | 1.2.1.79 | WP_050790381.1 or WP_081472051.1 | -
Glutathionylspermidine amidase | Glutathionylspermidine + H2O -> Reduced glutathione + Spermidine | cytosol | 3.5.1.-, 3.5.1.78 | WP_010045008.1 | -
Glutathionylspermidine synthetase | ATP + Reduced glutathione + Spermidine -> ADP + Glutathionylspermidine + H+ + Phosphate | cytosol | 6.3.1.8, 6.3.1.9 | WP_010045008.1 | -

Genes: WP_010039510.1, WP_010046875.1, WP_029600625.1, WP_010034539.1, WP_010039520.1, WP_010038006.1, WP_010045325.1, WP_010040798.1, WP_010048418.1, WP_010053672.1, WP_010044738.1, WP_010041403.1, WP_010047956.1, WP_010051755.1, WP_010042695.1, WP_010045008.1, WP_010045323.1, WP_010039440.1, WP_010046869.1, WP_010052438.1, WP_081472051.1, WP_050790381.1

Subsystem: Arginine and proline metabolism